Carnitine biosynthesis in Amblyomma maculatum

Class: Amine and polyamine biosynthesis. Proteins placed by automatic annotation (unreviewed entries).

Other members. Genes: G3MLU4, G3MPC7
